EMBL GEMs Waddlia chondrophila WSU 86 1044: Exchange and demand reactions
Organism: Waddlia chondrophila WSU 86 1044
103 reactions.

Boundary reactions, extracellular space, both ways: H2O; H+; 2-Phosphoglycolate; L-Leucine; 4-Hydroxybenzoate; L-Alanine; Chloride; 4-Aminobutanoate; Acetaldehyde; Choline; N-Acetyl-D-mannosamine; Phosphate; Ammonium; Adenine; Aminoimidazole-riboside; 2-Oxoglutarate; L-Malate; D-Alanine; Glycine; L-Threonine; L-Arginine; Cys-Gly; Maltose; D Arabinose; Fe3+; L-Lysine; Ornithine; L-Aspartate; Potassium; L-Proline; Benzoate; Calcium; Citrate; Magnesium; Mn2+; Co2+; Zinc; Succinate; CO2; Coenzyme A; Cu2+; O2; L-Glutamate; Decanoate (n-C10:0); Dodecanoate (n-C12:0); D-Serine; DTMP; Hexadecanoate (n-C16:0); Hexadecenoate (n-C16:1); Octadecanoate (n-C18:0); Octadecenoate (n-C18:1); Tetradecanoate (n-C14:0); Ethanolamine; Formaldehyde; Fe2+; D-Fructose; Fumarate; Sn-Glycero-3-phosphoethanolamine; Glycerol 3-phosphate; Glycine betaine; 4-Amino-4-deoxy-L-arabinose modified core oligosaccharide lipid A (G. metallireducens, variant 2); Guanine; Hydrogen sulfide; L-Histidine; 4-Hydroxyphenylacetate; Hypoxanthine; Hexanoate (n-C6:0); L-Isoleucine; Myo-Inositol; KDO(2)-lipid IV(A); D-Mannose; Two linked disacharide pentapeptide murein units (uncrosslinked, middle of chain); Two disacharide linked murein units, pentapeptide crosslinked tetrapeptide (A2pm->D-ala) (middle of chain); Three disacharide linked murein units (pentapeptide crosslinked tetrapeptide (A2pm->D-ala) tetrapeptide corsslinked tetrapeptide (A2pm->D-ala)) (middle of chain); Two disacharide linked murein units, tetrapeptide corsslinked tetrapeptide (A2pm->D-ala) (middle of chain); Three disacharide linked murein units (tetrapeptide crosslinked tetrapeptide (A2pm->D-ala) & tetrapeptide corsslinked tetrapeptide (A2pm->D-ala)) (middle of chain); Two linked disacharide pentapeptide and tetrapeptide murein units (uncrosslinked, middle of chain); Two linked disacharide tetrapeptide murein units (uncrosslinked, middle of chain); Two linked disacharide tetrapeptide and tripeptide murein units (uncrosslinked, middle of chain); Two linked disacharide pentapeptide and tripeptide murein units (uncrosslinked, middle of chain); Nitrous oxide; NMN; Nitrite; N Ribosylnicotinamide C11H15N2O5; Nitric oxide; Undecaprenyl diphosphate galactose-rhamnose-mannose-abequose-acetyl; Octanoate (n-C8:0); Propionate (n-C3:0); Putrescine; Sulfate; L-Tryptophan; L-Tyrosine; L-Valine; Spermidine; Urea; Sulfur; D-tartrate; Thiamin; Thymine; Tetradecenoate (n-C14:1).

Boundary reactions, cytosol, leaves the system: 5'-deoxyribose; Heme O; Lipoate (protein bound).